Organism: Populus trichocarpa
Source: PlantGSEA

Genes (1):
Potri.006G121100

Gene list: KEGG_U3_SMALL_NUCLEOLAR_RNA-ASSOCIATED_PROTEIN_12
U3 small nucleolar RNA-associated protein 12
